Riboflavin metabolism in Desulfotomaculum alkaliphilum DSM 12257
Subsystem of EMBL GEMs Desulfotomaculum alkaliphilum DSM 12257, a genome-scale metabolic model of Desulfotomaculum alkaliphilum DSM 12257. It holds 3 reactions and 3 genes.
The model file names no subsystems; reactions are grouped by the subsystem or pathway that their identifiers have in BiGG, VMH, KEGG or MetaCyc, so a group may be only a fragment of its pathway.

reaction | equation | compartment | EC | gene rule | PMID
ACP1_FMN: ACP1 FMN | FMN + H2O -> Phosphate + Riboflavin | cytosol | 3.1.3.2 | WP_031513980.1 | -
GTPCII: GTP cyclohydrolase II | GTP + 3 H2O -> Formate + 2 H+ + Diphosphate + 2 5 Diamino 6 hydroxy 4 5 phosphoribosylamino pyrimidine | cytosol | - | WP_031515256.1 | -
DHPPDA: Diaminohydroxyphosphoribosylaminopyrimidine deaminase | H+ + H2O + 2 5 Diamino 6 hydroxy 4 5 phosphoribosylamino pyrimidine -> 5-Amino-6-(5'-phosphoribosylamino)uracil + Ammonium | cytosol | - | WP_031515252.1 | -